Organism: Aliivibrio salmonicida LFI1238. Proteins placed by automatic annotation (unreviewed entries).

Sub-pathway: L-serine from 3-phospho-D-glycerate
Step 1 of 3: phosphoglycerate dehydrogenase (EC 1.1.1.95); 2-oxoglutarate reductase (EC 1.1.1.399). Genes: serA (VSAL_I2544, B6EKP8)
  (2R)-3-phosphoglycerate + NAD(+) = 3-phosphooxypyruvate + NADH + H(+) [RHEA:12641]
  (R)-2-hydroxyglutarate + NAD(+) = 2-oxoglutarate + NADH + H(+) [RHEA:49612]
Step 2 of 3: phosphoserine transaminase (EC 2.6.1.52). Genes: serC (VSAL_I2041, B6EHR4), serC (VSAL_I2078, B6EI26)
  O-phospho-L-serine + 2-oxoglutarate = 3-phosphooxypyruvate + L-glutamate [RHEA:14329]
  4-(phosphooxy)-L-threonine + 2-oxoglutarate = (R)-3-hydroxy-2-oxo-4-phosphooxybutanoate + L-glutamate [RHEA:16573]
Step 3 of 3: phosphoserine phosphatase (EC 3.1.3.3). Genes: serB (VSAL_I0624, B6ENG8)
  O-phospho-L-serine + H2O = L-serine + phosphate [RHEA:21208]
  O-phospho-D-serine + H2O = D-serine + phosphate [RHEA:24873]

Pathway: L-serine biosynthesis (amino-acid biosynthesis) in Aliivibrio salmonicida LFI1238.
